Alpha-ribazole biosynthesis in Paenirhodobacter huangdaonensis

Class: Nucleoside biosynthesis. Proteins placed by automatic annotation (unreviewed entries).

Sub-pathway: alpha-ribazole from 5,6-dimethylbenzimidazole
Step 1 of 2: nicotinate-nucleotide--dimethylbenzimidazole phosphoribosyltransferase (EC 2.4.2.21). Genes: cobT (EOW66_07205, A0A443LWA6)
  5,6-dimethylbenzimidazole + nicotinate beta-D-ribonucleotide = alpha-ribazole 5'-phosphate + nicotinate + H(+) [RHEA:11196]
